Pathway: Streptomycin biosynthesis - Cellulomonas gilvus
KEGG pathway cga00521
Organism: Cellulomonas gilvus (Prokaryotes > Bacteria > Actinomycetota > Cellulomonas)
Genes are placed on KEGG's reference pathway by orthology. The organism may not use every step.
Only part of this genome's gene assignments is listed here.
Class: Metabolism > Biosynthesis of other secondary metabolites

## Reactions
- D-Glucose 1-phosphate <=> D-Glucose 6-phosphate (R08639, EC 5.4.2.2). Catalysed by phosphoglucomutase: Celgi_0170.
- D-Glucose 6-phosphate <=> 1D-myo-Inositol 3-phosphate (R07324, EC 5.5.1.4). Catalysed by myo-inositol-1-phosphate synthase: Celgi_3188.
- 1D-myo-Inositol 3-phosphate => myo-Inositol. 1D-myo-Inositol 3-phosphate + H2O <=> myo-Inositol + Orthophosphate (R01187, EC 3.1.3.25). Catalysed by myo-inositol-1(or 4)-monophosphatase: Celgi_1456.
- D-Glucose => D-Glucose 6-phosphate. ATP + D-Glucose <=> ADP + D-Glucose 6-phosphate (R00299, EC 2.7.1.2). Catalysed by glucokinase: Celgi_1432, Celgi_2242.
